# Photosynthesis > photophosphorylation > photosystem I > assembly and maintenance > assembly factor (PSA3)

Organism: Saccharum spontaneum
Source: MapMan bin assignment (PLAZA 5.0)

Genes assigned to this bin (1):
- Sspon.01G0028240-1A

Identifier: 1.1.4.3.8
Parent bin: Photosynthesis > photophosphorylation > photosystem I > assembly and maintenance
